IMP biosynthesis via salvage pathway in Actibacterium mucosum KCTC 23349

Class: Purine metabolism. Proteins placed by automatic annotation (unreviewed entries).

Sub-pathway: IMP from hypoxanthine
Step 1 of 1: hypoxanthine phosphoribosyltransferase (EC 2.4.2.8). Genes: ACMU_07410 (A0A037ZMH9)
  GMP + diphosphate = guanine + 5-phospho-alpha-D-ribose 1-diphosphate [RHEA:25424]
  IMP + diphosphate = hypoxanthine + 5-phospho-alpha-D-ribose 1-diphosphate [RHEA:17973]
